Organism: Pseudoalteromonas caenipelagi. Proteins placed by automatic annotation (unreviewed entries).

Member: lipid IVA 3-deoxy-D-manno-octulosonic acid transferase (EC 2.4.99.12). Genes: HG263_17755 (A0A849VHS9)
  lipid IVA (E. coli) + CMP-3-deoxy-beta-D-manno-octulosonate = alpha-Kdo-(2->6)-lipid IVA (E. coli) + CMP + H(+) [RHEA:28066]
Member: 3-deoxy-D-manno-octulosonic acid kinase (EC 2.7.1.166). Genes: kdkA (HG263_17775, A0A849VKR4)
  an alpha-Kdo-(2->6)-lipid IVA + ATP = a 4-O-phospho-alpha-Kdo-(2->6)-lipid IVA + ADP + H(+) [RHEA:74271]

Pathway: LPS core biosynthesis (bacterial outer membrane biogenesis) in Pseudoalteromonas caenipelagi.
